Pathway: Phenylalanine, tyrosine and tryptophan biosynthesis - Wolbachia endosymbiont of Aedes albopictus
KEGG pathway weq00400
Organism: Wolbachia endosymbiont of Aedes albopictus (Prokaryotes > Bacteria > Alphaproteobacteria > Wolbachia)
Genes are placed on KEGG's reference pathway by orthology. The organism may not use every step.
Class: Metabolism > Amino acid metabolism

Reactions:
Phenylpyruvate <=> L-Phenylalanine. L-Phenylalanine + 2-Oxoglutarate <=> Phenylpyruvate + L-Glutamate (R00694, EC 2.6.1.1). Catalysed by aspartate aminotransferase: NHG98_01160.
3-(4-Hydroxyphenyl)pyruvate <=> L-Tyrosine. L-Tyrosine + 2-Oxoglutarate <=> 3-(4-Hydroxyphenyl)pyruvate + L-Glutamate (R00734, EC 2.6.1.1). Catalysed by aspartate aminotransferase: NHG98_01160.
